Lipoprotein biosynthesis (diacylglyceryl transfer) in Magnetospirillum aberrantis SpK

Class: Protein modification. Proteins placed by automatic annotation (unreviewed entries).

Member: phosphatidylglycerol--prolipoprotein diacylglyceryl transferase (EC 2.5.1.145). Genes: lgt (G4223_18040, A0A7C9V1B8)
  L-cysteinyl-[prolipoprotein] + a 1,2-diacyl-sn-glycero-3-phospho-(1'-sn-glycerol) = an S-1,2-diacyl-sn-glyceryl-L-cysteinyl-[prolipoprotein] + sn-glycerol 1-phosphate + H(+) [RHEA:56712]
